Hmga2
Organism: Mus musculus (translated from human by orthology)
Identifier: P52927
Protein name: High mobility group protein HMGI-C

Regulation collected from pathway and interaction resources:
Cdk1 (Cyclin-dependent kinase 1) inhibits Hmga2 [HPRD, HPRD-phos, PhosphoPoint, PhosphoSite, SIGNOR, iPTMnet, phosphoELM; PMID 10636877, 18707149, 19413330, 19664994]
Atm (Serine-protein kinase ATM) activates Hmga2 [SPIKE; PMID 21339738]
Csnk2a1 (Casein kinase II subunit alpha) acts on Hmga2 [HPRD, PhosphoPoint; PMID 11034995]
Csnk2a2 (Casein kinase II subunit alpha') acts on Hmga2 [HPRD, PhosphoPoint; PMID 11034995]
Sp1 induces transcription of Hmga2 [ExTRI, FANTOM4, GEREDB, NTNU.Curated, RegNetwork, TRED, TRRUST, DoRothEA confidence A; PMID 10471823, 10558886, 11802722]
Sp3 (Transcription factor Sp3) induces transcription of Hmga2 [ExTRI, FANTOM4, NTNU.Curated, RegNetwork, TRED, TRRUST, DoRothEA confidence A; PMID 10471823, 11802722, 12799440]
Ar (Androgen receptor) regulates transcription of Hmga2 [HTRIdb; PMID 20610535]
Brca1 (Breast cancer type 1 susceptibility protein homolog) represses transcription of Hmga2 [TRRUST; PMID 20007691]
E2f4 (Transcription factor E2F4) regulates transcription of Hmga2 [HTRIdb; PMID 17531812]
Mycn (N-myc proto-oncogene protein) induces transcription of Hmga2 [HTRI, HTRIdb, DoRothEA confidence D; PMID 16093321]
Nkx2-1 (Homeobox protein Nkx-2.1) induces transcription of Hmga2 [ExTRI, NTNU.Curated; PMID 23625920]
Znf382 (Zinc finger protein 382) represses transcription of Hmga2 [HOCOMOCO, TRRUST, DoRothEA confidence A; PMID 20682794]
Phosphorylation at Ser44 by Cdk1 [HPRD, KEA, PhosphoSite, SIGNOR, phosphoELM; PMID 10636877, 18707149, 19413330, 19664994]
Phosphorylation at Ser59 by Cdk1 [HPRD, KEA, PhosphoSite, SIGNOR, phosphoELM; PMID 10636877]
Phosphorylation at Thr99 by Csnk2a1 [PhosphoSite]
Phosphorylation at Ser100 by Csnk2a1 [PhosphoSite]
Phosphorylation at Ser101 by Csnk2a1 [PhosphoSite]
Phosphorylation at Ser104 by Csnk2a1 [PhosphoSite]
Binding partners, no direction known: Nfkb1 [HPRD, InnateDB, Lit-BM-17; PMID 12693954]; Npm1 [HINT, Lit-BM-17; PMID 16293633, 18850631]; Prmt6 [Lit-BM-17, SPIKE; PMID 16293633, 17145710]; Rela [HPRD, InnateDB; PMID 12693954]; Xrcc6 [HINT, Lit-BM-17; PMID 18850631, 33961781]